Oxidoreductases: acting on a peroxide as acceptor (EC 1.11) in the metabolic network bigg_iCHOv1 of Cricetulus griseus (Chinese hamster) (Cricetulus barabensis griseus)

- Glutathione peroxidase (GTHPe): 2 glutathione + H2O2 => glutathione disulfide + 2 H2O [extracellular region]. Genes: Gpx3 or Gpx5. EC 1.11.1.9
- Glutathione peridoxase (GTHPi): 2 glutathione + H2O2 => glutathione disulfide + 2 H2O [cytoplasm]. Genes: Gpx2 or Gpx4 or Gpx1 or Gpx7. EC 1.11.1.9
- Glutathione peroxidase mitochondria (GTHPm): 2 glutathione + H2O2 => glutathione disulfide + 2 H2O [mitochondrion]. Genes: Gpx4. EC 1.11.1.9
- Iodide:hydrogen-peroxide oxidoreductase 3 (IDHPOXOX3): 3-iodo-L-tyrosine + H(+) + 3,5-diiodo-L-tyrosine + H2O2 => 3,3',5-triiodo-L-thyronine + 2-aminoprop-2-enoate + 2 H2O [cytoplasm]. Genes: Tpo. EC 1.11.1.8
- Iodide:hydrogen-peroxide oxidoreductase 4 (IDHPOXOX4): 2 H(+) + 2 3,5-diiodo-L-tyrosine + H2O2 => L-thyroxine + 2-aminoprop-2-enoate + 2 H2O [cytoplasm]. Genes: Tpo. EC 1.11.1.8
- Peroxidase (multiple substrates) (PRDXl): methanol + H2O2 => formaldehyde + 2 H2O [lysosome]. EC 1.11.1.7, 1.11.1.21
- Peroxidase (multiple substrates) (PRDX): methanol + H2O2 => formaldehyde + 2 H2O [cytoplasm]. EC 1.11.1.7, 1.11.1.21
- RE2513 (RE2513L): H(+) + H2O2 + chloride <=> hypochlorous acid + H2O [lysosome]. Genes: Mpo. EC 1.11.2.2
- RE2513 (RE2513E): H(+) + H2O2 + chloride <=> hypochlorous acid + H2O [extracellular region]. Genes: Mpo. EC 1.11.2.2
- RE2513 (RE2513C): H(+) + H2O2 + chloride <=> hypochlorous acid + H2O [cytoplasm]. EC 1.11.2.2
- RE2513 (RE2513N): H(+) + H2O2 + chloride <=> hypochlorous acid + H2O [nucleus]. EC 1.11.2.2
- Thyroid peroxidase (THYPX): 2 iodide + 2 H(+) + H2O2 => diiodine + 2 H2O [cytoplasm]. Genes: Tpo. EC 1.11.1.8
- Iodide:hydrogen-peroxide oxidoreductase 2 (IDHPOXOX2b): 3-iodo-L-tyrosine + diiodine => iodide + 2 H(+) + 3,5-diiodo-L-tyrosine [cytoplasm]. Genes: Tpo. EC 1.11.1.8
- Iodide:hydrogen-peroxide oxidoreductase (IDHPOXOXb): L-tyrosine + diiodine => iodide + 3-iodo-L-tyrosine + H(+) [cytoplasm]. Genes: Tpo. EC 1.11.1.8
- Catalase A peroxisomal (CATp): 2 H2O2 => O2 + 2 H2O [peroxisome]. Genes: Cat. EC 1.11.1.6
- Catalase (CAT): 2 H2O2 => O2 + 2 H2O [cytoplasm]. Genes: Cat. EC 1.11.1.6
- Catalase (CATm): 2 H2O2 => O2 + 2 H2O [mitochondrion]. Genes: Cat. EC 1.11.1.6
- Catalase A, peroxisomal (ethanol) (CAT2p): ethanol + H2O2 => acetaldehyde + 2 H2O [peroxisome]. Genes: Cat. EC 1.11.1.6
